Oxidative phosphorylation in Amycolatopsis camponoti

Class: Energy metabolism. Proteins placed by automatic annotation (unreviewed entries).

Member: cytochrome-c oxidase (EC 7.1.1.9). Genes: AA23TX_00916 (A0A6I8LJM8), AA23TX_09812 (A0A6I8M561)
  4 Fe(II)-[cytochrome c] + O2 + 8 H(+)(in) = 4 Fe(III)-[cytochrome c] + 2 H2O + 4 H(+)(out) [RHEA:11436]
